Dopamine biosynthesis in Chinchilla lanigera

Class: Catecholamine biosynthesis. Proteins placed by automatic annotation (unreviewed entries).

Sub-pathway: dopamine from L-tyrosine
Step 1 of 2: tyrosine 3-monooxygenase (EC 1.14.16.2). Genes: TH (A0A8C2YTS5)
  (6R)-L-erythro-5,6,7,8-tetrahydrobiopterin + L-tyrosine + O2 = (4aS,6R)-4a-hydroxy-L-erythro-5,6,7,8-tetrahydrobiopterin + L-dopa [RHEA:18201]
